Shigellosis - Pectobacterium araliae
KEGG pathway parl05131
Organism: Pectobacterium araliae (Prokaryotes > Bacteria > Enterobacteria > Pectobacterium)
Genes are placed on KEGG's reference pathway by orthology. The organism may not use every step.
Only part of this genome's gene assignments is listed here.
Class: Human Diseases > Infectious disease: bacterial

[Genes]
PEC302110_14590: flagellin FliC [K02406]
